Pathway: Steroid biosynthesis - Malassezia vespertilionis
KEGG pathway mves00100
Organism: Malassezia vespertilionis (Eukaryotes > Fungi > Basidiomycetes > Malasseziomycetes)
Projected from a reference pathway through KEGG orthologs, so not all of it need apply to this organism.
Only part of this genome's gene assignments is listed here.
Class: Metabolism > Lipid metabolism

Ergocalciferol biosynthesis, FPP => ergosterol/ergocalciferol (module M00102, partly present):
1. trans,trans-Farnesyl diphosphate => Presqualene diphosphate. 2 trans,trans-Farnesyl diphosphate <=> Diphosphate + Presqualene diphosphate (R00702, EC 2.5.1.21). Catalysed by farnesyl-diphosphate farnesyltransferase: ERG9 (80900964).
2. Presqualene diphosphate => Squalene. Presqualene diphosphate + NADPH + H+ <=> Diphosphate + Squalene + NADP+ (R02872, EC 2.5.1.21). Catalysed by farnesyl-diphosphate farnesyltransferase: ERG9.
3. Squalene => (S)-2,3-Epoxysqualene. Reaction R02874.
4. (S)-2,3-Epoxysqualene <=> Lanosterol (R03199, EC 5.4.99.7). Catalysed by lanosterol synthase: ERG7 (80902061).
5. Lanosterol => 4,4-Dimethyl-5alpha-cholesta-8,14,24-trien-3beta-ol. Reaction R05640.
6. 4,4-Dimethyl-5alpha-cholesta-8,14,24-trien-3beta-ol => 14-Demethyllanosterol. 14-Demethyllanosterol + NADP+ <=> 4,4-Dimethyl-5alpha-cholesta-8,14,24-trien-3beta-ol + NADPH + H+ (R05639, EC 1.3.1.70). Catalysed by Delta14-sterol reductase: ERG24 (80901383).
7. 14-Demethyllanosterol => 4alpha-Methylzymosterol-4-carboxylate. 14-Demethyllanosterol + 6 Ferrocytochrome b5 + 3 Oxygen + 6 H+ <=> 4alpha-Methylzymosterol-4-carboxylate + 6 Ferricytochrome b5 + 4 H2O (R07509, EC 1.14.18.9). Catalysed by methylsterol monooxygenase: ERG25 (80901522).
8. 4alpha-Methylzymosterol-4-carboxylate => 3-Keto-4-methylzymosterol. Reaction R07494.
9. 3-Keto-4-methylzymosterol => 4alpha-Methylzymosterol. 3-Keto-4-methylzymosterol + NADPH + H+ <=> 4alpha-Methylzymosterol + NADP+ (R07495, EC 1.1.1.270). Catalysed by 3-keto steroid reductase: ERG27 (80901165).
10. 4alpha-Methylzymosterol => 4alpha-Carboxy-5alpha-cholesta-8,24-dien-3beta-ol. 4alpha-Methylzymosterol + 6 Ferrocytochrome b5 + 3 Oxygen + 6 H+ <=> 4alpha-Carboxy-5alpha-cholesta-8,24-dien-3beta-ol + 6 Ferricytochrome b5 + 4 H2O (R12403, EC 1.14.18.9). Catalysed by methylsterol monooxygenase: ERG25.
11. 4alpha-Carboxy-5alpha-cholesta-8,24-dien-3beta-ol => Zymosterone. Reaction R12404.
12. Zymosterone => Zymosterol. Zymosterone + NADPH + H+ <=> Zymosterol + NADP+ (R12405, EC 1.1.1.270). Catalysed by 3-keto steroid reductase: ERG27.
13. Zymosterol => Fecosterol. S-Adenosyl-L-methionine + Zymosterol <=> S-Adenosyl-L-homocysteine + Fecosterol (R04427, EC 2.1.1.41). Catalysed by sterol 24-C-methyltransferase: ERG6 (80900423).
14. Fecosterol <=> Episterol (R07497). Catalysed by C-8 sterol isomerase: ERG2 (80901718).
15. Episterol => 5-Dehydroepisterol. Reaction R07491.
16. 5-Dehydroepisterol => Ergosta-5,7,22,24(28)-tetraen-3beta-ol. 5-Dehydroepisterol + NADPH + H+ + Oxygen <=> Ergosta-5,7,22,24(28)-tetraen-3beta-ol + NADP+ + 2 H2O (R07506, EC 1.14.19.41). Catalysed by sterol 22-desaturase: ERG5 (80900773).
17. Ergosta-5,7,22,24(28)-tetraen-3beta-ol => Ergosterol. Ergosterol + NADP+ <=> Ergosta-5,7,22,24(28)-tetraen-3beta-ol + NADPH + H+ (R05641, EC 1.3.1.71). Catalysed by Delta24(24(1))-sterol reductase: ERG4 (80899567).
18. Ergosterol => Vitamin D2. Ergosterol + hn <=> Vitamin D2 (R03677). Non-enzymatic.

Further reactions:
  Cycloartenol => 24-Methylidenecycloartanol. Cycloartenol + S-Adenosyl-L-methionine <=> 24-Methylidenecycloartanol + S-Adenosyl-L-homocysteine (R07481, EC 2.1.1.41). Catalysed by sterol 24-C-methyltransferase: ERG6.
  4alpha-Methyl-5alpha-ergosta-8,14,24(28)-trien-3beta-ol => 4alpha-Methylfecosterol. 4alpha-Methyl-5alpha-ergosta-8,14,24(28)-trien-3beta-ol + NADPH + H+ <=> 4alpha-Methylfecosterol + NADP+ (R07483, EC 1.3.1.70). Catalysed by Delta14-sterol reductase: ERG24.
  Cholesterol ester => Cholesterol. Cholesterol ester + H2O <=> Cholesterol + Fatty acid (R01462, EC 3.1.1.13). Catalysed by lysosomal acid lipase/cholesteryl ester hydrolase: MVES1_000636 (80900143).
